Organism: Macrococcus epidermidis. Proteins placed by automatic annotation (unreviewed entries).

Member: UDP-glucose 4-epimerase (EC 5.1.3.2). Genes: galE (BHU61_13015, A0A327ZRB5)
  UDP-alpha-D-glucose = UDP-alpha-D-galactose [RHEA:22168]

Pathway: galactose metabolism (carbohydrate metabolism) in Macrococcus epidermidis.
